EMBL GEMs Pseudomonas salegens CECT 8338: Amino acids and related molecules
Organism: Pseudomonas salegens CECT 8338
6 reactions and 4 genes.
The model file names no subsystems; reactions are grouped by the subsystem or pathway that their identifiers have in BiGG, VMH, KEGG or MetaCyc, so a group may be only a fragment of its pathway.

- L-Glutamate + 3-(Imidazol-4-yl)-2-oxopropyl phosphate => 2-Oxoglutarate + H+ + L-Histidinol phosphate in the cytosol. Histidinol phosphate transaminase (EC 2.6.1.9), encoded by WP_092386590.1.
- H+ + H2O + 1-(5-Phosphoribosyl)-AMP => 1-(5-Phosphoribosyl)-5-[(5-phosphoribosylamino)methylideneamino]imidazole-4-carboxamide in the cytosol. Phosphoribosyl AMP cyclohydrolase (EC 3.5.4.19), encoded by WP_092389036.1.
- Reduced thioredoxin + L methionine R oxide => H2O + L-Methionine + Oxidized thioredoxin in the cytosol. L methionine R oxide reductase  trdrd, encoded by WP_092386555.1.
- Hydrogen peroxide + L-Methionine => H2O + L methionine R oxide in the cytosol. L methionine R oxide  H2O2, encoded by WP_092386555.1.
- Hydrogen peroxide + L-Methionine => H2O + L Methionine S oxide in the cytosol. L methionine S oxide reductase  H2O2, encoded by WP_092386557.1.
- Reduced thioredoxin + L Methionine S oxide => H2O + L-Methionine + Oxidized thioredoxin in the cytosol. L methionine S oxide reductase  trdrd (EC 1.8.4.13, 1.8.4.14), encoded by WP_092386557.1.

Genes: WP_092386590.1, WP_092386555.1, WP_092386557.1, WP_092389036.1